Organism: Lacrimispora xylanisolvens. Proteins placed by automatic annotation (unreviewed entries).

Other members. Genes: BXY41_104217 (A0A2S6HU97)

Pathway: guanine degradation (purine metabolism) in Lacrimispora xylanisolvens.
